Organism: Acer truncatum
Source: MapMan bin assignment (PLAZA 5.0)

Component (1):
Atru.chr7.2296

Component (1):
Atru.chr3.1491

Component (2):
Atru.chr2.3581, Atru.chr6.3317

MapMan bin: Chromatin organisation > DNA methylation > RNA-independent DNA methylation > ASI1-AIPP1-EDM2 chromatin silencing regulator complex
Identifier: 12.5.2.5
Parent bin: Chromatin organisation > DNA methylation > RNA-independent DNA methylation
Child terms with annotated genes: Chromatin organisation > DNA methylation > RNA-independent DNA methylation > ASI1-AIPP1-EDM2 chromatin silencing regulator complex > component ASI1/IBM2 (1); Chromatin organisation > DNA methylation > RNA-independent DNA methylation > ASI1-AIPP1-EDM2 chromatin silencing regulator complex > component AIPP1/EDM3 (1); Chromatin organisation > DNA methylation > RNA-independent DNA methylation > ASI1-AIPP1-EDM2 chromatin silencing regulator complex > component EDM2 (2)
